Glycine, serine, alanine, and threonine metabolism in Mobiluncus mulieris ATCC 35239
Subsystem of AGORA2 Mobiluncus mulieris ATCC 35239, a genome-scale metabolic model of Mobiluncus mulieris ATCC 35239, version 2.01. It holds 10 reactions and 10 genes.
Reactions are grouped by the subsystem they have in other AGORA2 strains.

1. aspartate kinase, irreversible
   L-aspartate + ATP -> 4-Phospho-L-aspartate + ADP  (cytoplasm)
   Genes: HMPREF0580_RS01240

2. aspartate-semialdehyde dehydrogenase, EC 1.2.1.11
   L-Aspartate 4-semialdehyde + Nicotinamide adenine dinucleotide phosphate + hydrogenphosphate <-> 4-Phospho-L-aspartate + proton + Nicotinamide adenine dinucleotide phosphate - reduced  (cytoplasm)
   Genes: HMPREF0580_RS01235
   MetaNetX MNXR832

3. homoserine dehydrogenase (NADH), EC 1.1.1.3
   L-homoserine + Nicotinamide adenine dinucleotide <-> L-Aspartate 4-semialdehyde + proton + Nicotinamide adenine dinucleotide - reduced  (cytoplasm)
   Genes: HMPREF0580_RS10525
   MetaNetX MNXR3044

4. homoserine dehydrogenase (NADPH), EC 1.1.1.3
   L-homoserine + Nicotinamide adenine dinucleotide phosphate <-> L-Aspartate 4-semialdehyde + proton + Nicotinamide adenine dinucleotide phosphate - reduced  (cytoplasm)
   Genes: HMPREF0580_RS10525
   MetaNetX MNXR3045

5. homoserine kinase, EC 2.7.1.39
   ATP + L-homoserine -> ADP + proton + O-phosphonato-L-homoserine(2-)  (cytoplasm)
   Genes: HMPREF0580_RS10515
   Rhea 13988; KEGG R01771; MetaNetX MNXR100737

6. Threonine Synthase, EC 4.2.3.1
   Water + O-phosphonato-L-homoserine(2-) -> hydrogenphosphate + L-threonine  (cytoplasm)
   Genes: HMPREF0580_RS10520
   KEGG R01466; MetaNetX MNXR104846

7. 3-Phospho-D-glycerateNAD+ 2-oxidoreductase, EC 1.1.1.95
   3-Phospho-D-glycerate + Nicotinamide adenine dinucleotide <-> 3-phosphonatooxypyruvate(3-) + proton + Nicotinamide adenine dinucleotide - reduced  (cytoplasm)
   Genes: HMPREF0580_RS05950
   MetaNetX MNXR4184

8. Phosphoserine Transaminase, EC 2.6.1.52
   3-phosphonatooxypyruvate(3-) + L-glutamate -> 2-Oxoglutarate + O-Phospho-L-serine  (cytoplasm)
   Genes: HMPREF0580_RS00325
   Rhea 14332; KEGG R04173; MetaNetX MNXR103225

9. Phosphoserine Phosphatase (L-Serine), EC 3.1.3.3
   Water + O-Phospho-L-serine -> hydrogenphosphate + L-serine  (cytoplasm)
   Genes: HMPREF0580_RS00570 or HMPREF0580_RS07695
   Rhea 21211; KEGG R00582; MetaNetX MNXR103260

10. Glycine Hydroxymethyltransferase, Reversible, EC 2.1.2.1
   L-serine + 5,6,7,8-Tetrahydrofolate <-> Glycine + Water + 5,10-Methylenetetrahydrofolate  (cytoplasm)
   Genes: HMPREF0580_RS09135
   Rhea 15484; KEGG R00945; MetaNetX MNXR100142

Genes: HMPREF0580_RS01235, HMPREF0580_RS01240, HMPREF0580_RS09135, HMPREF0580_RS10525, HMPREF0580_RS10515, HMPREF0580_RS05950, HMPREF0580_RS00325, HMPREF0580_RS00570, HMPREF0580_RS07695, HMPREF0580_RS10520